Organism: Actinidia chinensis
Source: MapMan bin assignment (PLAZA 5.0)

Component (4):
Actinidia38911, Actinidia34772, Actinidia29561, Actinidia39860

GTPase component (1):
Actinidia14148

MapMan bin: Protein biosynthesis > mRNA quality control > NGD No-Go Decay > DOM34-HBS1 aberrant mRNA detection complex
Identifier: 17.3.3.1
Parent bin: Protein biosynthesis > mRNA quality control > NGD No-Go Decay
Child terms with annotated genes: Protein biosynthesis > mRNA quality control > NGD No-Go Decay > DOM34-HBS1 aberrant mRNA detection complex > component DOM34/LML1 (4); Protein biosynthesis > mRNA quality control > NGD No-Go Decay > DOM34-HBS1 aberrant mRNA detection complex > GTPase component HBS1/SPL33/SKI7 (1)
